Isopentenyl diphosphate biosynthesis via mevalonate pathway in Dichelobacter nodosus VCS1703A

Class: Isoprenoid biosynthesis. Proteins placed by automatic annotation (unreviewed entries).

Other members. Genes: DNO_0800 (A5EUV5), DNO_0489 (A5EVP5)
